Organism: Oryza rufipogon
Source: OrufipogonCyc enzyme list, placed on PMN pathways by enzyme name (computationally predicted pathway/genome database)

Steps:
1. 2 L-ascorbate + hydrogen peroxide => L-ascorbate + dehydroascorbate + 2 H2O (EC 1.11.1.11; spontaneous)
   enzyme: L-ascorbate peroxidase, encoded by ORUFI09G19380, ORUFI04G05460, ORUFI02G21380, ORUFI04G14410, ORUFI04G25850, ORUFI12G05340, ORUFI03G13780, ORUFI07G28380, ORUFI08G25310
2. dehydroascorbate + H2O + H+ => dehydroascorbate (bicyclic form) (spontaneous)
3. dehydroascorbate (bicyclic form) => 2,3-didehydro-L-gulonate + H+ (spontaneous)
   follows step 1
4. 2,3-didehydro-L-gulonate => 2-carboxy-L-xylonolactone (spontaneous)
5. 2-carboxy-L-xylonolactone + H2O => 2-carboxy-L-threo-pentonate + H+ (spontaneous)

Genes (9): ORUFI09G19380, ORUFI04G05460, ORUFI02G21380, ORUFI04G14410, ORUFI04G25850, ORUFI12G05340, ORUFI03G13780, ORUFI07G28380, ORUFI08G25310

This is the pathway L-ascorbate degradation V

Identifier: PWY-6959
Pathway class: L-Ascorbate Degradation
Evidence in the reference record: computational

Summary (from the reference record of this pathway):
Summary from MetaCyc:

General Background

L-ascorbate, also known as vitamin C, fulfils multiple essential roles in both plants and animals. Being a strong reducing agent, it functions as an antioxidant and a redox buffer. It is also a cofactor for several enzymes, which are involved in many important pathways, including collagen hydroxylation, carnitine biosynthesis, norepinephrine biosynthesis, and hormone and tyrosine metabolism. In plants L-ascorbate is also implicated in defense against pathogens and in control of plant growth and development. A significant proportion of a plant’s ascorbate is found in the apoplast (the aqueous solution permeating the cell walls) [PMID 15608627].

Under aerobic conditions L-ascorbate is oxidized in cells to dehydroascorbate (via the radical monodehydroascorbate radical), which can be recycled back to ascorbate by the ascorbate glutathione cycle. However, once formed, dehydroascorbate can be further broken down in vivo by irreversible reactions, escaping the ascorbate glutathione cycle.

Several pathways for the irreversible catabolism of ascorbate have been described. Facultatively aerobic bacteria such as Escherichia coli and Klebsiella pneumoniae degrade L-ascorbate by different pathways under aerobic and anaerobic conditions (see L-ascorbate degradation II (bacterial, aerobic) and L-ascorbate degradation I (bacterial, anaerobic)). The anaerobic pathway begins with phosphorylation of ascorbate (mediated by a PTS-type transporter), while the aerobic pathway proceeds via 2,3-didehydro-L-gulonate. Both pathways produce D-xylulose 5-phosphate, a centeral metabolite that is fed into the pentose phosphate pathway [PMID 18708499].

Plants from the Vitaceae family (e.g. grapes) metabolize ascorbate to L-tartrate via the intermediates 2-keto-L-gulonate and L-idonate (see pathway L-ascorbate degradation IV). The tartrate skeleton is derived from carbons 1-4 of L-ascorbate, indicating a cleavage between carbons 4 and 5 [PMID 16567629]. 

The geraniaceous plant Pelargonium crispum metabolizes ascorbate to L-tartrate and oxalate via a different pathway, with L-threonate, rather than L-idonate, as an intermediate (see pathway L-ascorbate degradation III). In this case the tartrate skeleton is derived from carbons 3-6 of L-ascorbate, indicating a cleavage between carbons 2 and 3 [PMID 15862089]. Grapes are also known to accumulate oxalate, and thus may be using both pathways to generate tartrate.

About This Pathway

2,3-didehydro-L-gulonate (DKG) is a well established degradation product of dehydroascorbate (DHA), although the pathway(s) it is involved in are not well characterized. A study of ascorbate degradation by human lens homogenates found that under non-oxidative conditions DHA was hydrolyzed to DKG, which was subsequently converted to oxalate and L-erythrulose [PMID 10727845]. These findings contradicted an earlier study of L-ascorbate degradation into oxalate in several plants, which found that DKG was a very poor substrate for oxalate production (although it is possible that the pathways differ among plants and animals) [PMID 16659288].

This pathway describes the findings of a careful study that evaluated the different chemical reactions involved in DHA catabolism in the plant apoplast [PMID 21846329]. The study determined that DHA is a branch point in ascorbate catabolism - under oxidative conditions it is oxidized to oxalate and its esters (see L-ascorbate degradation III), while under non-oxidative conditions it is hydrolyzed to DKG. The oxidation:hydrolysis ratio is determined by the concentration of reactive oxygen species. 

Under non-enzymatic, non-oxidative conditions, DKG was formed slowly and converted to 2-carboxy-L-xylonolactone, which was reversibly de-lactonized to 2-carboxy-L-threo-pentonate [PMID 21846329]. There was little evidence for enzyme activity in the catabolism of DKG. The presence of either L-ascorbate or hydrogen peroxide supressed the formation of 2-carboxy-L-xylonolactone, suggesting that DKG was diverted under these conditions to competing oxidative pathways.

The fact that the pathway proceeds non-enzymatically suggests that it may occur in the apoplast of most, if not all plants.
